One subsystem of AGORA2 Bacteroides stercoris ERR1203945, a genome-scale metabolic model of Bacteroides stercoris ERR1203945, version 2.01: 22 reactions and 11 genes.

- (R)-2,3-Dihydroxy-3-methylpentanoate + NADP+ ⇌ (R)-3-Hydroxy-3-methyl-2-oxopentanoate + H+ + NADPH in the cytosol. (R)-2,3-Dihydroxy-3-methylpentanoate:NADP+ oxidoreductase (EC 1.1.1.86), encoded by ERR1203945.contigs.RAST.CDS.2290. MetaNetX MNXR83171.
- (S)-2-Aceto-2-hydroxybutanoate ⇌ (R)-3-Hydroxy-3-methyl-2-oxopentanoate in the cytosol. (S)-2-Aceto-2-hydroxybutanoate isomerase (EC 1.1.1.86, 5.4.99.3), encoded by ERR1203945.contigs.RAST.CDS.2290. MetaNetX MNXR76597.
- (R)-2,3-Dihydroxy-3-methylbutanoate → 3-methyl-2-oxobutanoate + H2O in the cytosol. dihydroxy-acid dehydratase (2,3-dihydroxy-3-methylbutanoate) (EC 4.2.1.9), encoded by ERR1203945.contigs.RAST.CDS.2286. MetaNetX MNXR68691.
- 3-Carboxy-3-hydroxy-4-methylpentanoate + CoA + H+ ⇌ 3-methyl-2-oxobutanoate + Acetyl-CoA + H2O in the cytosol. 3-methyl-2-oxobutanoate synthase (EC 2.3.3.13, 4.1.3.12), encoded by ERR1203945.contigs.RAST.CDS.312. MetaNetX MNXR3135.
- 2-Oxoglutarate + L-valine ⇌ 3-methyl-2-oxobutanoate + L-glutamate in the cytosol. Valine Transaminase (EC 2.6.1.42, 2.6.1.6), encoded by ERR1203945.contigs.RAST.CDS.2895. KEGG R01214; MetaNetX MNXR96230.
- 2-Oxoglutarate + L-isoleucine ⇌ 3-methyl-2-oxopentanoate + L-glutamate in the cytosol. Isoleucine Transaminase (EC 2.6.1.42), encoded by ERR1203945.contigs.RAST.CDS.2895. Rhea 24804; KEGG R02199; MetaNetX MNXR96228.
- 3-methyl-2-oxopentanoate + CoA + NAD+ → 2-methylbutanoyl-CoA(4-) + CO2 + NADH in the cytosol. 2-oxoisovalerate dehydrogenase (acylating; 3-methyl-2-oxopentanoate) (EC 1.2.1.25), no gene assigned. MetaNetX MNXR79602.
- 2-Oxoglutarate + L-leucine ⇌ 4-methyl-2-oxopentanoate + L-glutamate in the cytosol. Leucine Transaminase (EC 2.6.1.42, 2.6.1.6, 2.6.1.67), encoded by ERR1203945.contigs.RAST.CDS.2895. Rhea 18324; KEGG R01090; MetaNetX MNXR96229.
- 4-methyl-2-oxopentanoate + CoA + NAD+ ⇌ CO2 + Isovaleryl-CoA + NADH in the cytosol. 2-oxoisovalerate dehydrogenase (acylating; 4-methyl-2-oxopentaoate) (EC 1.2.1.25), no gene assigned. MetaNetX MNXR3955.
- (R)-2,3-Dihydroxy-3-methylpentanoate → 3-methyl-2-oxopentanoate + H2O in the cytosol. Dihydroxy-acid dehydratase (2,3-dihydroxy-3-methylpentanoate) (EC 4.2.1.9), encoded by ERR1203945.contigs.RAST.CDS.2286. MetaNetX MNXR79704.
- 3-Carboxy-2-hydroxy-4-methylpentanoate + NAD+ ⇌ 3-Carboxy-4-methyl-2-oxopentanoate + H+ + NADH in the cytosol. 3-isopropylmalate dehydrogenase (EC 1.1.1.85), encoded by ERR1203945.contigs.RAST.CDS.307. MetaNetX MNXR3132.
- 3-Carboxy-2-hydroxy-4-methylpentanoate ⇌ 2-Isopropylmaleate + H2O in the cytosol. 3-isopropylmalate dehydratase (EC 4.2.1.33), encoded by ERR1203945.contigs.RAST.CDS.310 or ERR1203945.contigs.RAST.CDS.311 or (ERR1203945.contigs.RAST.CDS.311 and ERR1203945.contigs.RAST.CDS.310). MetaNetX MNXR3134.
- 2-Isopropylmaleate + H2O ⇌ 3-Carboxy-3-hydroxy-4-methylpentanoate in the cytosol. 2-isopropylmalate hydratase (EC 4.2.1.33), encoded by ERR1203945.contigs.RAST.CDS.310 or ERR1203945.contigs.RAST.CDS.311 or (ERR1203945.contigs.RAST.CDS.311 and ERR1203945.contigs.RAST.CDS.310). MetaNetX MNXR3133.
- (R)-2,3-Dihydroxy-3-methylbutanoate + NADP+ ⇌ (S)-2-Acetolactate + H+ + NADPH in the cytosol. ketol-acid reductoisomerase (2,3-dihydroxy-3-methylbutanoate) (EC 1.1.1.86), encoded by ERR1203945.contigs.RAST.CDS.2290. MetaNetX MNXR69294.
- (S)-2-Acetolactate + Thiamine diphosphate ⇌ Hydroxy ethyl Thiamin diphosphate + Pyruvate in the cytosol. 2-Acetolactate pyruvate-lyase (carboxylating) (EC 2.2.1.6), encoded by ERR1203945.contigs.RAST.CDS.2287 and ERR1203945.contigs.RAST.CDS.2288. MetaNetX MNXR70454.
- 2-Oxobutanoate + Hydroxy ethyl Thiamin diphosphate ⇌ (S)-2-Aceto-2-hydroxybutanoate + Thiamine diphosphate in the cytosol. (S)-2-Aceto-2-hydroxybutanoate pyruvate-lyase (carboxylating) (EC 2.2.1.6), encoded by ERR1203945.contigs.RAST.CDS.2287 and ERR1203945.contigs.RAST.CDS.2288. MetaNetX MNXR79679.
- H+ + Pyruvate + Thiamine diphosphate → CO2 + Hydroxy ethyl Thiamin diphosphate in the cytosol. pyruvatethiamin diphosphate acetaldehydetransferase (EC 2.2.1.6), encoded by ERR1203945.contigs.RAST.CDS.2287 and ERR1203945.contigs.RAST.CDS.2288. MetaNetX MNXR73600.
- (S)-2-Acetolactate ⇌ 2-Oxo-3-hydroxyisovalerate in the cytosol. (S)-2-Acetolactate isomerase (EC 5.4.99.3, 1.1.1.86), encoded by ERR1203945.contigs.RAST.CDS.2290. MetaNetX MNXR74397.
- (R)-2,3-Dihydroxy-3-methylbutanoate + NADP+ ⇌ 2-Oxo-3-hydroxyisovalerate + H+ + NADPH in the cytosol. ketol-acid reductoisomerase (2,3-dihydroxy-3-methylbutanoate) (EC 1.1.1.86), encoded by ERR1203945.contigs.RAST.CDS.2290. MetaNetX MNXR74267.
- 2 H2O + 3 L-leucine → CO2 + 2 Isocaproate + Isovalerate, 3-Methylbutanoate + 3 Ammonium in the cytosol. Leucine oxidation by gut bacteria, no gene assigned.
- H+ + (S)-methylmalonyl-CoA(5-) → CO2 + Propanoyl-CoA in the cytosol. Methylmalonyl Coenzyme A Decarboxylase (EC 4.1.1.9), encoded by ERR1203945.contigs.RAST.CDS.1440 or ERR1203945.contigs.RAST.CDS.1443. MetaNetX MNXR74464.
- 4 H2O + 5 L-valine → CO2 + H+ + 6 Isobutyrate, 2-Methylpropanoate + 5 Ammonium in the cytosol. Valine oxidation by gut bacteria, no gene assigned.

Genes: ERR1203945.contigs.RAST.CDS.2290, ERR1203945.contigs.RAST.CDS.312, ERR1203945.contigs.RAST.CDS.2287, ERR1203945.contigs.RAST.CDS.2288, ERR1203945.contigs.RAST.CDS.2286, ERR1203945.contigs.RAST.CDS.2895, ERR1203945.contigs.RAST.CDS.307, ERR1203945.contigs.RAST.CDS.310, ERR1203945.contigs.RAST.CDS.311, ERR1203945.contigs.RAST.CDS.1440, ERR1203945.contigs.RAST.CDS.1443

Subsystem: Valine, leucine, and isoleucine metabolism